CTP biosynthesis via de novo pathway in Glaciihabitans arcticus

Class: Pyrimidine metabolism. Proteins placed by automatic annotation (unreviewed entries).

Sub-pathway: UDP from UMP (UMPK route)
Step 1 of 1: UMP kinase (EC 2.7.4.22). Genes: pyrH (EYE40_01670, A0A4Q9GNH0)
  UMP + ATP = UDP + ADP [RHEA:24400]

Sub-pathway: CTP from UDP
Step 2 of 2: CTP synthase (glutamine hydrolyzing) (EC 6.3.4.2). Genes: pyrG (EYE40_03215, A0A4Q9GSB1)
  UTP + L-glutamine + ATP + H2O = CTP + L-glutamate + ADP + phosphate + 2 H(+) [RHEA:26426]
  L-glutamine + H2O = L-glutamate + NH4(+) [RHEA:15889]
  UTP + NH4(+) + ATP = CTP + ADP + phosphate + 2 H(+) [RHEA:16597]
